One subsystem of EMBL GEMs Viridibacillus arvi DSM 16317, a genome-scale metabolic model of Viridibacillus arvi DSM 16317: 23 reactions and 21 genes.
The model file names no subsystems; reactions are grouped by the subsystem or pathway that their identifiers have in BiGG, VMH, KEGG or MetaCyc, so a group may be only a fragment of its pathway.

reaction | equation | compartment | EC | gene rule | PMID
Tetrahydrodipicolinate acetyltransferase | Acetyl-CoA + H2O + 2,3,4,5-Tetrahydrodipicolinate -> Coenzyme A + N Acetyl L 2 amino 6 oxopimelate | cytosol | 2.3.1.-, 2.3.1.89 | dapD | -
Acetyl L L diaminopimelate aminotransferase | L-Glutamate + N Acetyl L 2 amino 6 oxopimelate -> 2-Oxoglutarate + N6 Acetyl LL 2 6 diaminopimelate | cytosol | - | AMD00_RS15285 | -
N6 acetyl LL 2 6 diaminoheptanedioate amidohydrolase | H2O + N6 Acetyl LL 2 6 diaminopimelate <-> LL-2,6-Diaminoheptanedioate + Acetate | cytosol | - | AMD00_RS13925 | -
Ornithine transaminase | 2-Oxoglutarate + L Ornithine -> L-Glutamate + L-Glutamate 5-semialdehyde | cytosol | 2.6.1.13 | AMD00_RS18925 | -
Histidinol phosphate transaminase | L-Glutamate + 3-(Imidazol-4-yl)-2-oxopropyl phosphate -> 2-Oxoglutarate + H+ + L-Histidinol phosphate | cytosol | 2.6.1.9 | hisC or hisH | -
Ornithine transacetylase | N2-Acetyl-L-ornithine + L-Glutamate <-> N-Acetyl-L-glutamate + L Ornithine | cytosol | 2.3.1.35 | argJ | -
Ornithine carbamoyltransferase | Carbamoyl phosphate + L Ornithine <-> L-Citrulline + H+ + Phosphate | cytosol | 2.1.3.3 | argF | -
Arginase | L-Arginine + H2O -> Urea + L Ornithine | cytosol | 3.5.3.1 | rocF | -
D alanyl aminopeptidase | D-Alanyl-D-alanine + H2O -> 2 D-Alanine | extracellular space | 3.4.13.22 | AMD00_RS20075 | -
Dihydroxy acid dehydratase  2 3 dihydroxy 3 methylpentanoate | (R)-2,3-Dihydroxy-3-methylpentanoate -> H2O + R 2 Oxo 3 methylpentanoate | cytosol | - | ilvD | -
Isoleucine dehydrogenase | H2O + L-Isoleucine + Nicotinamide adenine dinucleotide <-> H+ + Nicotinamide adenine dinucleotide - reduced + Ammonium + R 2 Oxo 3 methylpentanoate | cytosol | 1.4.1.20, 1.4.1.9 | bcd | -
3 hydroxyisobutyrate dehydrogenase | Nicotinamide adenine dinucleotide + 3-Hydroxy-2-methylpropanoate -> H+ + Nicotinamide adenine dinucleotide - reduced + 2R 2 Methyl 3 oxopropanoate | cytosol | - | - | -
Imidazole glycerol 3 phosphate synthase | L-Glutamine + 5-[(5-phospho-1-deoxyribulos-1-ylamino)methylideneamino]-1-(5-phosphoribosyl)imidazole-4-carboxamide -> 5-Amino-1-(5-Phospho-D-ribosyl)imidazole-4-carboxamide + D-erythro-1-(Imidazol-4-yl)glycerol 3-phosphate + L-Glutamate + 2 H+ | cytosol | 2.4.2.-, 4.1.3.-, 4.3.2. | hisF | -
Imidazoleglycerol phosphate dehydratase | D-erythro-1-(Imidazol-4-yl)glycerol 3-phosphate + H+ -> H2O + 3-(Imidazol-4-yl)-2-oxopropyl phosphate | cytosol | 4.2.1.19 | WP_083446312.1 | -
Imidazolonepropionase | H2O + 4-Imidazolone-5-propanoate -> N-Formimidoyl-L-glutamate | cytosol | 3.5.2, 3.5.2.7 | hutI | -
Methylmalonate semialdehyde dehydrogenase  acylating | Coenzyme A + Nicotinamide adenine dinucleotide + S Methylmalonate semialdehyde -> CO2 + Nicotinamide adenine dinucleotide - reduced + Propanoyl-CoA | cytosol | - | AMD00_RS09815 | -
Phosphoribosyl AMP cyclohydrolase | H+ + H2O + 1-(5-Phosphoribosyl)-AMP -> 1-(5-Phosphoribosyl)-5-[(5-phosphoribosylamino)methylideneamino]imidazole-4-carboxamide | cytosol | 3.5.4.19 | hisIE | -
O succinylhomoserine lyase  methanethiol | O-Succinyl-L-homoserine + Methanethiol -> H+ + L-Methionine + Succinate | cytosol | 4.2.99.9 | AMD00_RS10445 | -
L methionine R oxide  H2O2 | Hydrogen peroxide + L-Methionine -> H2O + L methionine R oxide | cytosol | - | msrB | -
L methionine R oxide reductase  trdrd | Reduced thioredoxin + L methionine R oxide -> H2O + L-Methionine + Oxidized thioredoxin | cytosol | - | msrB | -
L methionine S oxide reductase  H2O2 | Hydrogen peroxide + L-Methionine -> H2O + L Methionine S oxide | cytosol | - | msrA | -
L methionine S oxide reductase  trdrd | Reduced thioredoxin + L Methionine S oxide -> H2O + L-Methionine + Oxidized thioredoxin | cytosol | 1.8.4.13, 1.8.4.14 | msrA | -
Tryptophanase  L cysteine | L-Cysteine + H2O -> H+ + Hydrogen sulfide + Ammonium + Pyruvate | cytosol | 4.4.1.1, 4.4.1.28, 4.4.1.8 | AMD00_RS11175 | -

Genes: AMD00_RS13925, dapD, AMD00_RS15285, rocF, AMD00_RS20075, ilvD, hisC, hisH, hisF, WP_083446312.1, bcd, hutI, msrB, msrA, AMD00_RS09815, argF, AMD00_RS18925, argJ, hisIE, AMD00_RS10445, AMD00_RS11175

Subsystem: Amino acids and related molecules